Organism: Roseovarius halotolerans. Proteins placed by automatic annotation (unreviewed entries).

Other members. Genes: efp (ROH8110_00181, A0A1X6Y7D7)

Pathway: polypeptide chain elongation (protein biosynthesis) in Roseovarius halotolerans.
